Protoporphyrin-IX biosynthesis in Naumovozyma castellii

Class: Porphyrin-containing compound metabolism. Proteins placed by automatic annotation (unreviewed entries).

Sub-pathway: 5-aminolevulinate from glycine
Step 1 of 1: 5-aminolevulinate synthase (EC 2.3.1.37). Genes: NCAS0B02680 (NCAS_0B02680, G0VBM6)
  succinyl-CoA + glycine + H(+) = 5-aminolevulinate + CO2 + CoA [RHEA:12921]

Sub-pathway: coproporphyrinogen-III from 5-aminolevulinate
Step 1 of 4: porphobilinogen synthase (EC 4.2.1.24). Genes: NCAS0A01900 (NCAS_0A01900, G0V5L1)
  2 5-aminolevulinate = porphobilinogen + 2 H2O + H(+) [RHEA:24064]
Step 4 of 4: uroporphyrinogen decarboxylase (EC 4.1.1.37). Genes: NCAS0A10690 (NCAS_0A10690, G0V829)
  uroporphyrinogen III + 4 H(+) = coproporphyrinogen III + 4 CO2 [RHEA:19865]
  uroporphyrinogen I + 4 H(+) = coproporphyrinogen I + 4 CO2 [RHEA:31239]

Sub-pathway: protoporphyrin-IX from protoporphyrinogen-IX
Step 1 of 1: protoporphyrinogen oxidase (EC 1.3.3.4). Genes: NCAS0E02050 (NCAS_0E02050, G0VFK8)
  protoporphyrinogen IX + 3 O2 = protoporphyrin IX + 3 H2O2 [RHEA:25576]

Not placed at a step:
Other members. Genes: NCAS0A10660 (NCAS_0A10660, G0V826), NCAS0B00550 (NCAS_0B00550, G0VB16), NCAS0C02590 (NCAS_0C02590, G0VCN9)
